Sulfur metabolism in Elizabethkingia anophelis NUHP1
Subsystem of EMBL GEMs Elizabethkingia anophelis NUHP1, a genome-scale metabolic model of Elizabethkingia anophelis NUHP1. It holds 4 reactions and 2 genes.
The model file names no subsystems; reactions are grouped by the subsystem or pathway that their identifiers have in BiGG, VMH, KEGG or MetaCyc, so a group may be only a fragment of its pathway.

- Adenosine 5'-phosphosulfate + Reduced thioredoxin => AMP + 2 H+ + Sulfite + Oxidized thioredoxin in the cytosol. Adenosine 5'-phosphosulfate reductase; (EC 1.8.4.10), encoded by WP_009087091.1.
- 2 Reduced glutathione + Thiosulfate <=> Oxidized glutathione + Hydrogen sulfide + Sulfite in the cytosol. Thiosulfate Reductase (EC 2.8.1.3), no gene assigned.
- Reduced FMN + O2 + Taurine => Aminoacetaldehyde + FMN + H+ + H2O + Sulfite in the cytosol. FMNH2 dependent monooxygenase, no gene assigned.
- Aminoacetaldehyde + H2O + NAD+ => Glycine + 2 H+ + NADH in the cytosol. Aminoacetaldehyde oxidation, encoded by WP_024566163.1.